A KEGG organism pathway
Organism: Ferrovibrio terrae (Prokaryotes > Bacteria > Alphaproteobacteria > Ferrovibrio)
The steps and any description are KEGG's general ones. This genome's genes are matched to them by orthology.

[Reaction sequence 1]
1) Glycerone phosphate <=> D-Glyceraldehyde 3-phosphate. D-Glyceraldehyde 3-phosphate <=> Glycerone phosphate (R01015, EC 5.3.1.1). Catalysed by triosephosphate isomerase (TIM): FNB15_14870.
2) D-Glyceraldehyde 3-phosphate <=> 3-Phospho-D-glyceroyl phosphate. D-Glyceraldehyde 3-phosphate + Orthophosphate + NAD+ <=> 3-Phospho-D-glyceroyl phosphate + NADH + H+ (R01061, EC 1.2.1.12). Catalysed by glyceraldehyde 3-phosphate dehydrogenase (phosphorylating): gap (FNB15_11885).
3) 3-Phospho-D-glyceroyl phosphate <=> 3-Phospho-D-glycerate. ATP + 3-Phospho-D-glycerate <=> ADP + 3-Phospho-D-glyceroyl phosphate (R01512, EC 2.7.2.3). Catalysed by phosphoglycerate kinase: FNB15_11880.
4) 3-Phospho-D-glycerate <=> 2-Phospho-D-glycerate. 2-Phospho-D-glycerate <=> 3-Phospho-D-glycerate (R01518, EC 5.4.2.12). Catalysed by 2,3-bisphosphoglycerate-independent phosphoglycerate mutase: FNB15_08500.
5) 2-Phospho-D-glycerate <=> Phosphoenolpyruvate. 2-Phospho-D-glycerate <=> Phosphoenolpyruvate + H2O (R00658, EC 4.2.1.11). Catalysed by enolase 1/2/3: FNB15_14890.
6) Phosphoenolpyruvate => Pyruvate. ATP + Pyruvate <=> ADP + Phosphoenolpyruvate (R00200, EC 2.7.1.40). Catalysed by pyruvate kinase: pyk (FNB15_20740).

[Reaction sequence 2]
1) Pyruvate + Thiamin diphosphate => 2-(alpha-Hydroxyethyl)thiamine diphosphate. Pyruvate + Thiamin diphosphate <=> 2-(alpha-Hydroxyethyl)thiamine diphosphate + CO2 (R00014, EC 1.2.4.1). Catalysed by pyruvate dehydrogenase E1 component subunit alpha: pdhA (FNB15_14940); pyruvate dehydrogenase E1 component subunit beta: FNB15_14945.
2) 2-(alpha-Hydroxyethyl)thiamine diphosphate + Enzyme N6-(lipoyl)lysine <=> [Dihydrolipoyllysine-residue acetyltransferase] S-acetyldihydrolipoyllysine + Thiamin diphosphate (R03270, EC 1.2.4.1). Catalysed by pyruvate dehydrogenase E1 component subunit alpha: pdhA; pyruvate dehydrogenase E1 component subunit beta: FNB15_14945.
3) [Dihydrolipoyllysine-residue acetyltransferase] S-acetyldihydrolipoyllysine <=> Acetyl-CoA + Enzyme N6-(dihydrolipoyl)lysine. Acetyl-CoA + Enzyme N6-(dihydrolipoyl)lysine <=> CoA + [Dihydrolipoyllysine-residue acetyltransferase] S-acetyldihydrolipoyllysine (R02569, EC 2.3.1.12). Catalysed by pyruvate dehydrogenase E2 component (dihydrolipoyllysine-residue acetyltransferase): FNB15_14950.
- Alternative to steps 1-3: Pyruvate => Acetyl-CoA. Pyruvate + CoA + NAD+ <=> Acetyl-CoA + CO2 + NADH + H+ (R00209, EC 1.2.1.104). Catalysed by pyruvate dehydrogenase E1 component subunit alpha: pdhA; pyruvate dehydrogenase E1 component subunit beta: FNB15_14945; dihydrolipoyl dehydrogenase: lpdA (FNB15_14960), lpdA (FNB15_02250); pyruvate dehydrogenase E2 component (dihydrolipoyllysine-residue acetyltransferase): FNB15_14950.
4) Enzyme N6-(dihydrolipoyl)lysine <=> Enzyme N6-(lipoyl)lysine. Enzyme N6-(dihydrolipoyl)lysine + NAD+ <=> Enzyme N6-(lipoyl)lysine + NADH + H+ (R07618, EC 1.8.1.4). Catalysed by dihydrolipoyl dehydrogenase: lpdA.

[Reaction sequence 3 (genes listed for only part of it)]
1) alpha-D-Glucose => alpha-D-Glucose 6-phosphate. Reaction R01786 or R02189 or R09085. No gene is listed for this step.
2) alpha-D-Glucose 6-phosphate <=> D-Fructose 6-phosphate (R13199, EC 5.3.1.9). Catalysed by glucose-6-phosphate isomerase: FNB15_01710.
3) D-Fructose 6-phosphate => D-Fructose 1,6-bisphosphate. Reaction R00756 or R05805. No gene is listed for this step.
4) D-Fructose 1,6-bisphosphate <=> Glycerone phosphate + D-Glyceraldehyde 3-phosphate (R01068, EC 4.1.2.13). Catalysed by fructose-bisphosphate aldolase, class I: FNB15_11875.
5) Glycerone phosphate <=> D-Glyceraldehyde 3-phosphate. Reaction R01015 (FNB15_14870), as in step 1 of reaction sequence 1.
6) D-Glyceraldehyde 3-phosphate <=> 3-Phospho-D-glyceroyl phosphate. Reaction R01061 (gap), as in step 2 of reaction sequence 1.
7) 3-Phospho-D-glyceroyl phosphate <=> 3-Phospho-D-glycerate. Reaction R01512 (FNB15_11880), as in step 3 of reaction sequence 1.
8) 3-Phospho-D-glycerate <=> 2-Phospho-D-glycerate. Reaction R01518 (FNB15_08500), as in step 4 of reaction sequence 1.
9) 2-Phospho-D-glycerate <=> Phosphoenolpyruvate. Reaction R00658 (FNB15_14890), as in step 5 of reaction sequence 1.
10) Phosphoenolpyruvate => Pyruvate. Reaction R00200 (pyk), as in step 6 of reaction sequence 1.

[Further reactions]
- D-Fructose 1,6-bisphosphate => D-Fructose 6-phosphate. D-Fructose 1,6-bisphosphate + H2O <=> D-Fructose 6-phosphate + Orthophosphate (R00762, EC 3.1.3.11). Catalysed by fructose-1,6-bisphosphatase II: glpX (FNB15_01700); fructose-1,6-bisphosphatase II / sedoheptulose-1,7-bisphosphatase: glpX (FNB15_15805).
- alpha-D-Glucose <=> beta-D-Glucose (R01602, EC 5.1.3.3). Catalysed by aldose 1-epimerase: FNB15_07570.
- alpha-D-Glucose 6-phosphate <=> beta-D-Glucose 6-phosphate (R02739, EC 5.3.1.9). Catalysed by glucose-6-phosphate isomerase: FNB15_01710.
- alpha-D-Glucose 6-phosphate <=> beta-D-Fructose 6-phosphate (R02740, EC 5.3.1.9). Catalysed by glucose-6-phosphate isomerase: FNB15_01710.
- Pyruvate <=> Phosphoenolpyruvate. ATP + Pyruvate + Orthophosphate <=> AMP + Phosphoenolpyruvate + Diphosphate (R00206, EC 2.7.9.1). Catalysed by pyruvate, orthophosphate dikinase: FNB15_01080.
- Acetyl-CoA => Acetate. ATP + Acetate + CoA <=> ADP + Acetyl-CoA + Orthophosphate (R00229, EC 6.2.1.13). Catalysed by acetate---CoA ligase (ADP-forming): FNB15_09815.
- Acetate => Acetyl-CoA. ATP + Acetate + CoA <=> AMP + Diphosphate + Acetyl-CoA (R00235, EC 6.2.1.1). Catalysed by acetyl-CoA synthetase: acs (FNB15_10260).
- Acetaldehyde <=> Acetate. Acetaldehyde + NAD+ + H2O <=> Acetate + NADH + H+ (R00710, EC 1.2.1.3). Catalysed by aldehyde dehydrogenase (NAD+): FNB15_09890, FNB15_15510.
- Ethanol <=> Acetaldehyde. Ethanol + NAD+ <=> Acetaldehyde + NADH + H+ (R00754, EC 1.1.1.1). Catalysed by S-(hydroxymethyl)glutathione dehydrogenase / alcohol dehydrogenase: FNB15_02305; alcohol dehydrogenase, propanol-preferring: FNB15_14240.
- D-Glucose 1-phosphate <=> alpha-D-Glucose 6-phosphate (R00959, EC 5.4.2.2). Catalysed by phosphoglucomutase: FNB15_01705.

This pathway is Glycolysis / Gluconeogenesis - Ferrovibrio terrae.
KEGG pathway fer00010
Class: Metabolism > Carbohydrate metabolism

[Modules complete in this genome]
- Glycolysis, core module involving three-carbon compounds (M00002)
- Pyruvate oxidation, pyruvate => acetyl-CoA (M00307)
